Organism: Sorghum bicolor
Source: SorghumCyc 1.0.1 (computationally predicted pathway/genome database)

Reactions in order:
1. starch => a large-branched glucan (EC 3.2.1.1)
   enzyme: alpha-amylase isozyme 3D precursor, putative, expressed, encoded by Sb03g032830.1 (SB03G032830.1), Sb02g023250.1 (SB02G023250.1), Sb02g023790.1 (SB02G023790.1), Sb02g026610.1 (SB02G026610.1), Sb02g026620.1 (SB02G026620.1), Sb07g023010.1 (SB07G023010.1), Sb07g023020.1 (SB07G023020.1), Sb07g023020.2 (SB07G023020.2), Sb06g015110.1 (SB06G015110.1), Sb04g034140.1 (SB04G034140.1), Sb04g034150.1 (SB04G034150.1)
   enzyme: alpha-amylase activity, encoded by Sb02g026625.1 (SB02G026625.1)
   enzyme: alpha-amylase, encoded by Sb09g019480.1 (SB09G019480.1), Sb07g027200.1 (SB07G027200.1), Sb06g001540.1 (SB06G001540.1), Sb03g027310.1 (SB03G027310.1), Sb02g027280.3 (SB02G027280.3), Sb02g027280.2 (SB02G027280.2), Sb02g027280.1 (SB02G027280.1)
2. a large-branched glucan => a long-linear glucan (EC 3.2.1.41)
   enzyme: limit dextrinase, putative, expressed, encoded by Sb06g001540.1 (SB06G001540.1)
3. a long-linear glucan => n short glucan (EC 3.2.1.1)
   enzyme: alpha-amylase isozyme 3D precursor, putative, expressed, encoded by Sb03g032830.1 (SB03G032830.1), Sb02g023250.1 (SB02G023250.1), Sb02g023790.1 (SB02G023790.1), Sb02g026610.1 (SB02G026610.1), Sb02g026620.1 (SB02G026620.1), Sb07g023010.1 (SB07G023010.1), Sb07g023020.1 (SB07G023020.1), Sb07g023020.2 (SB07G023020.2), Sb06g015110.1 (SB06G015110.1), Sb04g034140.1 (SB04G034140.1), Sb04g034150.1 (SB04G034150.1)
   enzyme: alpha-amylase activity, encoded by Sb02g026625.1 (SB02G026625.1)
   enzyme: alpha-amylase, encoded by Sb09g019480.1 (SB09G019480.1), Sb07g027200.1 (SB07G027200.1), Sb06g001540.1 (SB06G001540.1), Sb03g027310.1 (SB03G027310.1), Sb02g027280.3 (SB02G027280.3), Sb02g027280.2 (SB02G027280.2), Sb02g027280.1 (SB02G027280.1)
4. a short glucan + a short glucan => a long-linear glucan + α-D-glucose (EC 2.4.1.25)
   enzyme: 4-alpha-glucanotransferase, chloroplast precursor, putative, expressed, encoded by Sb02g040000.1 (SB02G040000.1)
   enzyme: 4-alpha-glucanotransferase, putative, expressed, encoded by Sb02g042100.1 (SB02G042100.1)
5. a 1,4-α-D-glucan + H2O => a 1,4-α-D-glucan + α-maltose (EC 3.2.1.2)
   enzyme: beta-amylase, putative, encoded by Sb02g012320.1 (SB02G012320.1), Sb02g035590.1 (SB02G035590.1), Sb02g035600.1 (SB02G035600.1), Sb02g035600.2 (SB02G035600.2), Sb02g035600.3 (SB02G035600.3), Sb02g042220.1 (SB02G042220.1), Sb01g047500.1 (SB01G047500.1), Sb01g019850.1 (SB01G019850.1), Sb01g028700.1 (SB01G028700.1), Sb01g035370.1 (SB01G035370.1), Sb04g002450.1 (SB04G002450.1), Sb03g000480.1 (SB03G000480.1)
   enzyme: unnamed (annotated "polysaccharide catabolic process"), encoded by Sb01g045866.1 (SB01G045866.1)
   enzyme: beta-amylase, encoded by Sb09g022380.1 (SB09G022380.1), Sb08g016127.1 (SB08G016127.1), Sb04g008085.1 (SB04G008085.1), Sb03g039750.1 (SB03G039750.1), Sb02g015330.1 (SB02G015330.1), Sb01g043480.1 (SB01G043480.1), Sb01g024850.1 (SB01G024850.1), Sb01g006950.1 (SB01G006950.1)
6. α-maltose + H2O => 2 α-D-glucose (EC 3.2.1.20)
   enzyme: alpha-D-xylosidase, putative, expressed, encoded by Sb03g007230.1 (SB03G007230.1), Sb10g027110.1 (SB10G027110.1)
7. α-D-glucose + ATP => α-D-glucose 6-phosphate + ADP (EC 2.7.1.1)
   enzyme: anthranilate N-benzoyltransferase protein 2, putative, expressed, encoded by Sb03g005810.1 (SB03G005810.1), Sb03g005840.1 (SB03G005840.1), Sb03g005860.1 (SB03G005860.1), Sb03g005870.1 (SB03G005870.1), Sb03g005880.1 (SB03G005880.1), Sb03g006960.1 (SB03G006960.1), Sb03g006970.1 (SB03G006970.1), Sb02g022082.1 (SB02G022082.1), Sb02g022440.1 (SB02G022440.1), Sb02g024990.1 (SB02G024990.1), Sb02g025010.1 (SB02G025010.1), Sb02g031580.1 (SB02G031580.1), Sb01g011860.1 (SB01G011860.1), Sb1023s002010.1 (SB1023S002010.1), Sb10g001420.1 (SB10G001420.1), Sb10g001470.1 (SB10G001470.1), Sb10g005760.1 (SB10G005760.1), Sb10g005770.1 (SB10G005770.1), Sb10g005780.1 (SB10G005780.1), Sb10g008990.1 (SB10G008990.1), Sb08g006910.1 (SB08G006910.1), Sb07g021750.1 (SB07G021750.1), Sb07g021760.1 (SB07G021760.1), Sb06g015030.1 (SB06G015030.1), Sb06g021640.1 (SB06G021640.1), Sb05g019430.1 (SB05G019430.1), Sb05g024230.1 (SB05G024230.1), Sb05g027506.1 (SB05G027506.1), Sb04g023575.1 (SB04G023575.1), Sb04g025760.1 (SB04G025760.1), Sb04g035780.1 (SB04G035780.1), Sb03g005460.1 (SB03G005460.1)
   enzyme: HGA6, putative, expressed, encoded by Sb03g007370.1 (SB03G007370.1), Sb03g007900.1 (SB03G007900.1), Sb03g007910.1 (SB03G007910.1), Sb03g007920.1 (SB03G007920.1), Sb03g007950.1 (SB03G007950.1), Sb03g007960.1 (SB03G007960.1), Sb03g008010.1 (SB03G008010.1), Sb03g008020.1 (SB03G008020.1), Sb03g042820.1 (SB03G042820.1), Sb03g042820.2 (SB03G042820.2), Sb10g002800.1 (SB10G002800.1), Sb01g025290.1 (SB01G025290.1), Sb10g018300.1 (SB10G018300.1), Sb10g020460.1 (SB10G020460.1), Sb10g020470.1 (SB10G020470.1), Sb10g020480.1 (SB10G020480.1), Sb10g029360.1 (SB10G029360.1), Sb10g029380.1 (SB10G029380.1), Sb08g000970.1 (SB08G000970.1), Sb05g027390.1 (SB05G027390.1), Sb05g027400.1 (SB05G027400.1), Sb05g027410.1 (SB05G027410.1), Sb05g027415.1 (SB05G027415.1), Sb04g002850.1 (SB04G002850.1), Sb04g004000.1 (SB04G004000.1), Sb04g013150.1 (SB04G013150.1), Sb04g020210.1 (SB04G020210.1), Sb04g035100.1 (SB04G035100.1)
   enzyme: poly synthetase 1, putative, expressed, encoded by Sb03g013830.1 (SB03G013830.1), Sb03g013840.1 (SB03G013840.1), Sb03g013880.1 (SB03G013880.1), Sb02g009900.1 (SB02G009900.1), Sb01g022010.1 (SB01G022010.1), Sb0099s002120.1 (SB0099S002120.1), Sb01g032760.1 (SB01G032760.1)
   enzyme: auxin efflux carrier component 3a, putative, expressed, encoded by Sb03g029320.1 (SB03G029320.1), Sb03g032850.1 (SB03G032850.1), Sb03g043960.1 (SB03G043960.1), Sb02g029210.1 (SB02G029210.1), Sb02g031250.1 (SB02G031250.1), Sb10g004430.1 (SB10G004430.1), Sb10g008290.1 (SB10G008290.1), Sb10g026300.1 (SB10G026300.1), Sb09g026144.1 (SB09G026144.1), Sb07g026370.1 (SB07G026370.1), Sb05g002150.1 (SB05G002150.1), Sb04g028170.1 (SB04G028170.1), Sb04g028170.2 (SB04G028170.2)
   enzyme: hexokinase-1, putative, expressed, encoded by Sb03g033200.1 (SB03G033200.1), Sb03g034230.1 (SB03G034230.1), Sb03g045420.1 (SB03G045420.1), Sb09g005840.1 (SB09G005840.1), Sb09g018720.1 (SB09G018720.1), Sb09g026080.1 (SB09G026080.1), Sb03g003190.1 (SB03G003190.1)
   enzyme: LOB domain protein 25, putative, expressed, encoded by Sb03g035920.1 (SB03G035920.1)
   enzyme: mannitol dehydrogenase, putative, encoded by Sb02g024190.1 (SB02G024190.1), Sb02g024200.1 (SB02G024200.1), Sb02g024210.1 (SB02G024210.1), Sb02g024220.1 (SB02G024220.1), Sb10g006270.1 (SB10G006270.1), Sb10g006280.1 (SB10G006280.1), Sb10g006290.1 (SB10G006290.1), Sb10g006300.1 (SB10G006300.1), Sb10g006310.1 (SB10G006310.1), Sb08g016410.1 (SB08G016410.1), Sb07g006090.1 (SB07G006090.1), Sb06g001430.1 (SB06G001430.1), Sb06g028240.1 (SB06G028240.1), Sb04g005950.1 (SB04G005950.1), Sb04g005950.2 (SB04G005950.2)
   enzyme: cathepsin B-like cysteine proteinase 3 precursor, putative, expressed, encoded by Sb02g034490.1 (SB02G034490.1), Sb02g034490.2 (SB02G034490.2)
   enzyme: hexokinase, encoded by Sb10g026990.1 (SB10G026990.1)
   enzyme: diacylglycerol O-acyltransferase 1, putative, expressed, encoded by Sb10g012770.1 (SB10G012770.1), Sb10g012770.2 (SB10G012770.2), Sb10g012770.3 (SB10G012770.3)
   enzyme: OsGrx_C8 - glutaredoxin subgroup III, expressed, encoded by Sb08g017120.1 (SB08G017120.1), Sb08g017160.1 (SB08G017160.1)
   enzyme: potassium transporter 13, putative, expressed, encoded by Sb06g014930.1 (SB06G014930.1), Sb04g021210.1 (SB04G021210.1)
   enzyme: pectinesterase-4 precursor, putative, expressed, encoded by Sb06g018850.1 (SB06G018850.1)
   enzyme: xyloglucan galactosyltransferase KATAMARI 1, putative, expressed, encoded by Sb06g026020.1 (SB06G026020.1)
   enzyme: expressed protein, encoded by Sb04g021330.1 (SB04G021330.1)
   enzyme: cyclin-dependent kinase inhibitor 2, putative, expressed, encoded by Sb04g034040.1 (SB04G034040.1)
   follows step 4
8. a long-linear glucan + phosphate => α-D-glucose 1-phosphate (EC 2.4.1.1)
   enzyme: alpha-glucan phosphorylase, H isozyme, putative, expressed, encoded by Sb03g040060.1 (SB03G040060.1), Sb01g007560.1 (SB01G007560.1), Sb01g007560.2 (SB01G007560.2)
   follows step 2
9. α-D-glucose 1-phosphate => α-D-glucose 6-phosphate (EC 5.4.2.2)
   enzyme: phosphoglucomutase, encoded by Sb03g028080.1 (SB03G028080.1), Sb01g010280.1 (SB01G010280.1)
   enzyme: phosphoglucomutase/phosphomannomutase family protein, putative, expressed, encoded by Sb02g019490.1 (SB02G019490.1), Sb02g010840.2 (SB02G010840.2), Sb02g010840.1 (SB02G010840.1)
10. α-D-glucose 6-phosphate => β-D-glucose-6-phosphate (EC 5.1.3.15; spontaneous)
   follows step 7

Genes (169): Sb03g032830.1, Sb02g023250.1, Sb02g023790.1, Sb02g026610.1, Sb02g026620.1, Sb02g026625.1, Sb09g019480.1, Sb07g027200.1, Sb06g001540.1, Sb03g027310.1, Sb02g027280.3, Sb02g027280.2, Sb02g027280.1, Sb07g023010.1, Sb07g023020.1, Sb07g023020.2, Sb06g015110.1, Sb04g034140.1, Sb04g034150.1, Sb02g040000.1, Sb02g042100.1, Sb02g012320.1, Sb02g035590.1, Sb02g035600.1, Sb02g035600.2, Sb02g035600.3, Sb01g045866.1, Sb02g042220.1, Sb09g022380.1, Sb08g016127.1, Sb01g047500.1, Sb04g008085.1, Sb03g039750.1, Sb02g015330.1, Sb01g043480.1, Sb01g019850.1, Sb01g024850.1, Sb01g006950.1, Sb01g028700.1, Sb01g035370.1, Sb04g002450.1, Sb03g000480.1, Sb03g007230.1, Sb10g027110.1, Sb03g005810.1, Sb03g005840.1, Sb03g005860.1, Sb03g005870.1, Sb03g005880.1, Sb03g006960.1, Sb03g006970.1, Sb03g007370.1, Sb03g007900.1, Sb03g007910.1, Sb03g007920.1, Sb03g007950.1, Sb03g007960.1, Sb03g008010.1, Sb03g008020.1, Sb03g013830.1, Sb03g013840.1, Sb03g013880.1, Sb03g029320.1, Sb03g032850.1, Sb03g033200.1, Sb03g034230.1, Sb03g035920.1, Sb03g042820.1, Sb03g042820.2, Sb03g043960.1, Sb03g045420.1, Sb02g009900.1, Sb02g022082.1, Sb02g022440.1, Sb02g024190.1, Sb02g024200.1, Sb02g024210.1, Sb02g024220.1, Sb02g024990.1, Sb02g025010.1, Sb02g029210.1, Sb02g031250.1, Sb02g031580.1, Sb02g034490.1, Sb02g034490.2, Sb10g026990.1, Sb01g011860.1, Sb01g022010.1, Sb0099s002120.1, Sb1023s002010.1, Sb10g001420.1, Sb10g001470.1, Sb10g002800.1, Sb10g004430.1, Sb10g005760.1, Sb10g005770.1, Sb10g005780.1, Sb10g006270.1, Sb10g006280.1, Sb10g006290.1, Sb10g006300.1, Sb10g006310.1, Sb10g008290.1, Sb10g008990.1, Sb01g025290.1, Sb10g012770.1, Sb10g012770.2, Sb10g012770.3, Sb10g018300.1, Sb10g020460.1, Sb10g020470.1, Sb10g020480.1, Sb10g026300.1, Sb10g029360.1, Sb10g029380.1, Sb09g005840.1, Sb09g018720.1, Sb09g026080.1, Sb09g026144.1, Sb08g000970.1, Sb08g006910.1, Sb08g016410.1, Sb08g017120.1, Sb08g017160.1, Sb07g006090.1, Sb07g021750.1, Sb07g021760.1, Sb07g026370.1, Sb06g001430.1, Sb06g014930.1, Sb06g015030.1, Sb06g018850.1, Sb01g032760.1, Sb06g021640.1, Sb06g026020.1, Sb06g028240.1, Sb05g002150.1, Sb05g019430.1, Sb05g024230.1, Sb05g027390.1, Sb05g027400.1, Sb05g027410.1, Sb05g027415.1, Sb05g027506.1, Sb04g002850.1, Sb04g004000.1, Sb04g005950.1, Sb04g005950.2, Sb04g013150.1, Sb04g020210.1, Sb04g021210.1, Sb04g021330.1, Sb04g023575.1, Sb04g025760.1, Sb04g028170.1, Sb04g028170.2, Sb04g034040.1, Sb04g035100.1, Sb04g035780.1, Sb03g003190.1, Sb03g005460.1, Sb03g040060.1, Sb01g007560.1, Sb01g007560.2, Sb03g028080.1, Sb02g019490.1, Sb02g010840.2, Sb02g010840.1, Sb01g010280.1

This is the pathway starch degradation

Identifier: PWY-842
Synonyms: starch mobilization
Pathway class: Sugars; Polysaccharides
Linked pathways: β-D-glucose-6-phosphate -> pentose phosphate pathway -> glycolysis I
Expected taxonomic range: Embryophyta
Evidence: computational
